Nucleotide metabolism > deoxynucleotides > biosynthesis > ribonucleoside-diphosphate reductase heterodimer > small subunit
Brachypodium distachyon, MapMan bin assignment (PLAZA 5.0)

Identifier: 6.3.1.1.2
Parent bin: Nucleotide metabolism > deoxynucleotides > biosynthesis > ribonucleoside-diphosphate reductase heterodimer

Genes assigned to this bin (2):
- LOC100840293 (ribonucleoside-diphosphate reductase small chain)
- LOC100832889 (ribonucleoside-diphosphate reductase small chain)
